O-Antigen nucleotide sugar biosynthesis - Tenacibaculum finnmarkense
KEGG pathway tfi00541
Organism: Tenacibaculum finnmarkense (Prokaryotes > Bacteria > Bacteroidota > Tenacibaculum)
Projected from a reference pathway through KEGG orthologs, so not all of it need apply to this organism.
Class: Metabolism > Glycan biosynthesis and metabolism

The O-antigen is a repetitive glycan polymer with a repeat unit of two to six sugar residues, and comprises the outermost and immunogenic domain of the lipopolysaccharide (map00540). Most of the sugar residues are derived from nucleotide sugars and the genes for their biosynthesis seem to be well conserved among Gram-negative bacterial species. They include UDP-sugars synthesized from Glc-1P via UDP-Glc or from GlcNAc-1P via UDP-GlcNAc, GDP-sugars synthesized from Fru-6P via GDP-Man, and dTDP-sugars and CDP-sugars synthesized from Glc-1P via dTDP-Glc and CDP-Glc, respectively. CMP-sugars are also synthesized from UDP-GlcNAc. The O-antigen nucleotide sugar biosynthesis genes often form gene clusters with glycosyltransferase genes and other processing genes such as for translocation and polymerization.

UDP-ManNAc3NAcA biosynthesis, UDP-GlcNAc => UDP-ManNAc3NAcA (module M01035, complete in this genome)
1) UDP-N-acetyl-alpha-D-glucosamine => UDP-N-acetyl-2-amino-2-deoxy-D-glucuronate. UDP-N-acetyl-alpha-D-glucosamine + 2 NAD+ + H2O <=> UDP-N-acetyl-2-amino-2-deoxy-D-glucuronate + 2 NADH + 2 H+ (R00421, EC 1.1.1.136). Catalysed by UDP-N-acetyl-D-glucosamine/UDP-N-acetyl-D-galactosamine dehydrogenase: PJJ26_03025.
2) UDP-N-acetyl-2-amino-2-deoxy-D-glucuronate => UDP-2-acetamido-2-deoxy-alpha-D-ribo-hex-3-uluronate. UDP-N-acetyl-2-amino-2-deoxy-D-glucuronate + NAD+ <=> UDP-2-acetamido-2-deoxy-alpha-D-ribo-hex-3-uluronate + NADH + H+ (R10140, EC 1.1.1.335). Catalysed by UDP-N-acetyl-2-amino-2-deoxyglucuronate dehydrogenase: PJJ26_03005.
3) UDP-2-acetamido-2-deoxy-alpha-D-ribo-hex-3-uluronate => UDP-2-acetamido-3-amino-2,3-dideoxy-alpha-D-glucuronate. UDP-2-acetamido-2-deoxy-alpha-D-ribo-hex-3-uluronate + L-Glutamate <=> UDP-2-acetamido-3-amino-2,3-dideoxy-alpha-D-glucuronate + 2-Oxoglutarate (R10141, EC 2.6.1.98). Catalysed by UDP-2-acetamido-2-deoxy-ribo-hexuluronate aminotransferase: PJJ26_11885.
4) UDP-2-acetamido-3-amino-2,3-dideoxy-alpha-D-glucuronate => UDP-2,3-diacetamido-2,3-dideoxy-alpha-D-glucuronate. Acetyl-CoA + UDP-2-acetamido-3-amino-2,3-dideoxy-alpha-D-glucuronate <=> CoA + UDP-2,3-diacetamido-2,3-dideoxy-alpha-D-glucuronate (R10100, EC 2.3.1.201). Catalysed by UDP-2-acetamido-3-amino-2,3-dideoxy-glucuronate N-acetyltransferase: PJJ26_03010.
5) UDP-2,3-diacetamido-2,3-dideoxy-alpha-D-glucuronate <=> UDP-2,3-diacetamido-2,3-dideoxy-alpha-D-mannuronate (R09600, EC 5.1.3.23). Catalysed by UDP-GlcNAc3NAcA epimerase: wecB (PJJ26_09410).

dTDP-L-Rha biosynthesis, Glc-1P => dTDP-L-Rha (module M00793, complete in this genome)
1) D-Glucose 1-phosphate => dTDP-glucose. dTTP + D-Glucose 1-phosphate <=> Diphosphate + dTDP-glucose (R02328, EC 2.7.7.24). Catalysed by glucose-1-phosphate thymidylyltransferase: PJJ26_01145, rfbA (PJJ26_03120).
2) dTDP-glucose => dTDP-4-oxo-6-deoxy-D-glucose. dTDP-glucose <=> dTDP-4-oxo-6-deoxy-D-glucose + H2O (R06513, EC 4.2.1.46). Catalysed by dTDP-glucose 4,6-dehydratase: rfbB (PJJ26_03130).
3) dTDP-4-oxo-6-deoxy-D-glucose <=> dTDP-4-dehydro-beta-L-rhamnose (R06514, EC 5.1.3.13). Catalysed by dTDP-4-dehydrorhamnose 3,5-epimerase: rfbC (PJJ26_03125).
4) dTDP-4-dehydro-beta-L-rhamnose => dTDP-L-rhamnose. dTDP-L-rhamnose + NADP+ <=> dTDP-4-dehydro-beta-L-rhamnose + NADPH + H+ (R02777, EC 1.1.1.133). Catalysed by dTDP-4-dehydrorhamnose reductase: PJJ26_10130.

UDP-L-FucNAc biosynthesis, UDP-GlcNAc => UDP-L-FucNAc (module M00923, complete in this genome)
1) UDP-N-acetyl-alpha-D-glucosamine => UDP-2-acetamido-2,6-dideoxy-beta-L-arabino-hexos-4-ulose. UDP-N-acetyl-alpha-D-glucosamine <=> UDP-2-acetamido-2,6-dideoxy-beta-L-arabino-hexos-4-ulose + H2O (R09697, EC 4.2.1.115). Catalysed by UDP-N-acetylglucosamine 4,6-dehydratase: PJJ26_03055.
2) UDP-2-acetamido-2,6-dideoxy-beta-L-arabino-hexos-4-ulose <=> UDP-2-acetamido-2,6-dideoxy-beta-L-lyxo-4-hexulose (R12553, EC 1.1.1.367). Catalysed by UDP-2-acetamido-2,6-beta-L-arabino-hexul-4-ose reductase: PJJ26_03065.
3) UDP-2-acetamido-2,6-dideoxy-beta-L-lyxo-4-hexulose => UDP-2-acetamido-2,6-dideoxy-beta-L-talose. UDP-2-acetamido-2,6-dideoxy-beta-L-lyxo-4-hexulose + NADPH + H+ <=> UDP-2-acetamido-2,6-dideoxy-beta-L-talose + NADP+ (R12552, EC 1.1.1.367). Catalysed by UDP-2-acetamido-2,6-beta-L-arabino-hexul-4-ose reductase: PJJ26_03065.
4) UDP-2-acetamido-2,6-dideoxy-beta-L-talose <=> UDP-N-acetyl-beta-L-fucosamine (R10676, EC 5.1.3.28). Catalysed by UDP-N-acetyl-L-fucosamine synthase: wecB (PJJ26_03070).

UDP-GalNAcA biosynthesis, UDP-GlcNAc => UDP-GalNAcA (module M01036, complete in this genome)
1) UDP-N-acetyl-alpha-D-glucosamine => UDP-N-acetyl-2-amino-2-deoxy-D-glucuronate. Reaction R00421 (PJJ26_03025), as in step 1 of module M01035.
2) UDP-N-acetyl-2-amino-2-deoxy-D-glucuronate <=> UDP-N-acetyl-D-galactosaminuronic acid (R08706, EC 5.1.3.45). Catalysed by UDP-N-acetylglucosamine/UDP-N-acetyl-alpha-D-glucosaminouronate 4-epimerase: PJJ26_03020.
3) From the substrate of step 1: UDP-N-acetyl-alpha-D-glucosamine <=> UDP-N-acetyl-D-galactosamine (R00418, EC 5.1.3.7). Catalysed by UDP-N-acetylglucosamine/UDP-N-acetyl-alpha-D-glucosaminouronate 4-epimerase: PJJ26_03020.
4) UDP-N-acetyl-D-galactosamine => UDP-N-acetyl-D-galactosaminuronic acid. UDP-N-acetyl-D-galactosamine + 2 NAD+ + H2O <=> UDP-N-acetyl-D-galactosaminuronic acid + 2 NADH + 2 H+ (R06894, EC 1.1.1.-). Catalysed by UDP-N-acetyl-D-glucosamine/UDP-N-acetyl-D-galactosamine dehydrogenase: PJJ26_03025.

Further reactions
- UDP-glucose => UDP-glucuronate. UDP-glucose + H2O + 2 NAD+ <=> UDP-glucuronate + 2 NADH + 2 H+ (R00286, EC 1.1.1.22). Catalysed by UDPglucose 6-dehydrogenase: PJJ26_02995.
- D-Mannose 1-phosphate <=> GDP-mannose. GTP + D-Mannose 1-phosphate <=> Diphosphate + GDP-mannose (R00885, EC 2.7.7.13). Catalysed by mannose-1-phosphate guanylyltransferase: PJJ26_09285.

Other genes on the map
- galE (PJJ26_11880): UDP-glucose 4-epimerase GalE [K01784; EC 5.1.3.2]
- PJJ26_04155: class I mannose-6-phosphate isomerase [K01809; EC 5.3.1.8]
- manA (PJJ26_07245): mannose-6-phosphate isomerase, class I [K01809; EC 5.3.1.8]
- glmM (PJJ26_06375): phosphoglucosamine mutase [K01840; EC 5.4.2.8]

Compounds on the reference map, across all species
UDP-glucose; UDP-N-acetyl-alpha-D-glucosamine; UDP-alpha-D-galactose; D-Fructose 6-phosphate; GDP-mannose; D-Glucose 1-phosphate; CMP-N-acetylneuraminate; UDP-glucuronate; UDP-N-acetyl-D-galactosamine; N-Acetylneuraminate; D-Mannose 6-phosphate; GDP-L-fucose; CDP-glucose; UDP-D-galacturonate; D-Mannose 1-phosphate; N-Acetyl-D-mannosamine; dTDP-4-dehydro-beta-L-rhamnose; dTDP-glucose; UDP-N-acetyl-D-mannosamine; CDP-4-dehydro-6-deoxy-D-glucose; GDP-4-dehydro-6-deoxy-D-mannose; CDP-abequose; UDP-L-iduronate; GDP-6-deoxy-D-talose; GDP-6-deoxy-D-mannose; dTDP-6-deoxy-beta-L-talose; dTDP-L-rhamnose; CDP-3,6-dideoxy-D-glucose; CDP-3,6-dideoxy-D-mannose; UDP-alpha-D-galactofuranose; dTDP-4-amino-4,6-dideoxy-D-glucose; CDP-4-dehydro-3,6-dideoxy-D-glucose; dTDP-4-amino-4,6-dideoxy-D-galactose; N-Acetyl-alpha-D-glucosamine 1-phosphate; UDP-N-acetyl-2-amino-2-deoxy-D-glucuronate; UDP-2-acetamido-4-dehydro-2,6-dideoxyglucose; UDP-2-acetamido-4-amino-2,4,6-trideoxy-alpha-D-glucose; dTDP-4-acetamido-4,6-dideoxy-D-glucose; UDP-N-acetyl-D-mannosaminouronate; dTDP-D-fucose; dTDP-4-oxo-6-deoxy-D-glucose; dTDP-3-oxo-6-deoxy-D-glucose; dTDP-3-amino-3,6-dideoxy-D-glucose; UDP-N-acetyl-D-galactosaminuronic acid; CDP-4-dehydro-3,6-dideoxy-D-glucose epimer; CDP-ascarylose; UDP-2,3-diacetamido-2,3-dideoxy-alpha-D-glucuronate; UDP-2,3-diacetamido-2,3-dideoxy-alpha-D-mannuronate; UDP-2-acetamido-2,6-dideoxy-beta-L-arabino-hexos-4-ulose; dTDP-3-amino-3,6-dideoxy-alpha-D-galactopyranose; dTDP-3-dehydro-6-deoxy-alpha-D-galactopyranose; UDP-4-amino-4,6-dideoxy-N-acetyl-beta-L-altrosamine; UDP-2,4-bis(acetamido)-2,4,6-trideoxy-beta-L-altropyranose; 2,4-Bis(acetamido)-2,4,6-trideoxy-beta-L-altropyranose; Pseudaminic acid; CMP-pseudaminic acid; dTDP-3-acetamido-3,6-dideoxy-alpha-D-galactopyranose; UDP-2-acetamido-3-amino-2,3-dideoxy-alpha-D-glucuronate; UDP-2-acetamido-2-deoxy-alpha-D-ribo-hex-3-uluronate; dTDP-4-acetamido-4,6-dideoxy-alpha-D-galactose; GDP-4-dehydro-3,6-dideoxy-alpha-D-mannose; GDP-beta-L-colitose; GDP-4-amino-4,6-dideoxy-alpha-D-mannose; GDP-4-acetamido-4,6-dideoxy-alpha-D-mannose; dTDP-alpha-D-fucofuranose; UDP-2-acetamido-2,6-dideoxy-beta-L-talose; UDP-2-acetamido-2,6-dideoxy-beta-L-lyxo-4-hexulose; UDP-N-acetyl-beta-L-fucosamine; UDP-2-acetamido-2-deoxy-alpha-D-galacturonamide; UDP-2,3-dideoxy-2-acetamido-3-acetamidino-alpha-D-mannuronic acid; UDP-2-acetamido-4-(D-alanylamino)-2,4,6-trideoxy-alpha-D-glucopyranose; UDP-2-acetamido-4-(D-alanylamino)-2,4,6-trideoxy-alpha-D-mannopyranose; 2-Acetamido-4-(D-alanylamino)-2,4,6-trideoxy-D-mannopyranose; 5-N-Acetyl-7-N-(D-alanyl)-legionaminic acid; CMP-5-N-acetyl-7-N-(D-alanyl)-legionaminic acid; UDP-2,4-diacetamido-2,4,6-trideoxy-beta-L-idose; UDP-2,4-diacetamido-2,4,6-trideoxy-beta-L-gulose; 2,4-Diacetamido-2,4,6-trideoxy-beta-L-gulose; 5,7-Diacetamido-3,5,7,9-tetradeoxy-L-glycero-D-galacto-non-2-ulosonic acid; CMP-5,7-diacetamido-3,5,7,9-tetradeoxy-L-glycero-D-galacto-non-2-ulosonic acid; dTDP-3-acetamido-3,6-dideoxy-alpha-D-glucose; UDP-2-acetamido-2,6-dideoxy-beta-L-mannose; UDP-2-acetamido-2,6-dideoxy-beta-L-glucose; UDP-2-acetamido-2,6-dideoxy-alpha-D-galactose; UDP-2-acetamido-2,6-dideoxy-alpha-D-glucose; UDP-2,6-dideoxy-2-acetamidino-beta-L-galactose; UDP-4-amino-4,6-dideoxy-N-acetyl-beta-L-idosamine; GDP-N-formyl-alpha-D-perosamine; UDP-2-acetamido-4-amino-2,4,6-trideoxy-D-galactose; UDP-2-acetamido-2-deoxy-L-altruronic acid

Modules complete in this genome
- CMP-KDO biosynthesis, ribulose-5P => CMP-KDO (M00063)
- dTDP-L-Rha biosynthesis, Glc-1P => dTDP-L-Rha (M00793)
- UDP-L-FucNAc biosynthesis, UDP-GlcNAc => UDP-L-FucNAc (M00923)
- UDP-GalNAcA biosynthesis, UDP-GlcNAc => UDP-GalNAcA (M01036)
- UDP-ManNAc3NAcA biosynthesis, UDP-GlcNAc => UDP-ManNAc3NAcA (M01035)

Related pathways
- Amino sugar and nucleotide sugar metabolism
